Organism: Hippocampus comes. Proteins placed by automatic annotation (unreviewed entries).

Other members. Genes: ENSHCOG00000002815.1 (A0A3Q2XBX0)

Pathway: protein lipoylation via exogenous pathway (protein modification) in Hippocampus comes.
